Organism: Streptomyces resistomycificus. Proteins placed by automatic annotation (unreviewed entries).

Sub-pathway: L-kynurenine from L-tryptophan
Step 1 of 2: tryptophan 2,3-dioxygenase (EC 1.13.11.11). Genes: kynA (ADK37_33595, A0A0L8KXL4)
  L-tryptophan + O2 = N-formyl-L-kynurenine [RHEA:24536]

Pathway: L-tryptophan degradation via kynurenine pathway (amino-acid degradation) in Streptomyces resistomycificus.
